Organism: Zea mays
Source: MapMan bin assignment (PLAZA 5.0)

Genes assigned to this bin (4):
LOC100283613, LOC100282624, LOC100280047, LOC100283879

MapMan bin: Vesicle trafficking > ER export trafficking > Coat protein II (COPII) coatomer machinery > coat protein complex > scaffolding component Sec13
Identifier: 22.1.1.1.1
Parent bin: Vesicle trafficking > ER export trafficking > Coat protein II (COPII) coatomer machinery > coat protein complex
